L-threonine biosynthesis in Trichoderma asperellum CBS 433.97

Class: Amino-acid biosynthesis. Proteins placed by automatic annotation (unreviewed entries).

Sub-pathway: L-threonine from L-aspartate
Step 2 of 5: aspartate-semialdehyde dehydrogenase (EC 1.2.1.11). Genes: M441DRAFT_24207 (A0A2T3ZGM9)
  L-aspartate 4-semialdehyde + phosphate + NADP(+) = 4-phospho-L-aspartate + NADPH + H(+) [RHEA:24284]
Step 3 of 5: homoserine dehydrogenase (EC 1.1.1.3). Genes: M441DRAFT_55906 (A0A2T3ZDH6)
  L-homoserine + NADP(+) = L-aspartate 4-semialdehyde + NADPH + H(+) [RHEA:15761]
Step 4 of 5: homoserine kinase (EC 2.7.1.39). Genes: M441DRAFT_140693 (A0A2T3Z819)
  L-homoserine + ATP = O-phospho-L-homoserine + ADP + H(+) [RHEA:13985]
